LPS core biosynthesis in Nonlabens ponticola

Class: Bacterial outer membrane biogenesis. Proteins placed by automatic annotation (unreviewed entries).

Member: lipid IVA 3-deoxy-D-manno-octulosonic acid transferase (EC 2.4.99.12). Genes: EJ995_01430 (A0A3S9MV04)
  lipid IVA (E. coli) + CMP-3-deoxy-beta-D-manno-octulosonate = alpha-Kdo-(2->6)-lipid IVA (E. coli) + CMP + H(+) [RHEA:28066]
